Glyoxylate cycle in Amycolatopsis orientalis

Class: Carbohydrate metabolism. Proteins placed by automatic annotation (unreviewed entries).

Sub-pathway: (S)-malate from isocitrate
Step 2 of 2: malate synthase (EC 2.3.3.9). Genes: SD37_08915 (A0A193BUB1), SD37_29235 (A0A193C4B4)
  glyoxylate + acetyl-CoA + H2O = (S)-malate + CoA + H(+) [RHEA:18181]
